Organism: Phaseolus vulgaris
Source: PlantRegMap
Method: promoter motif matches that lie in conserved elements or pass the FunTFBS conservation filter

Targets with a functional binding site (FunTFBS) (267):
Phvul.001G007200, Phvul.001G008100, Phvul.001G009200, Phvul.001G015500, Phvul.001G019600, Phvul.001G025000, Phvul.001G025400, Phvul.001G053400, Phvul.001G067600, Phvul.001G094800, Phvul.001G094900, Phvul.001G100200, Phvul.001G101100, Phvul.001G110600, Phvul.001G152300, Phvul.001G154500, Phvul.001G160200, Phvul.001G172400, Phvul.001G211100, Phvul.001G216400, Phvul.001G220900, Phvul.001G236700, Phvul.001G241400, Phvul.001G242500, Phvul.001G245100,
Phvul.001G253500, Phvul.002G018100, Phvul.002G019500, Phvul.002G019700, Phvul.002G036000, Phvul.002G038800, Phvul.002G039700, Phvul.002G044200, Phvul.002G053600, Phvul.002G066900, Phvul.002G069800, Phvul.002G084900, Phvul.002G088200, Phvul.002G110500, Phvul.002G117000, Phvul.002G122800, Phvul.002G124000, Phvul.002G141700, Phvul.002G141900, Phvul.002G143900, Phvul.002G146500, Phvul.002G158900, Phvul.002G167800, Phvul.002G176300, Phvul.002G185500,
Phvul.002G186600, Phvul.002G194300, Phvul.002G198100, Phvul.002G209100, Phvul.002G240200, Phvul.002G241200, Phvul.002G247000, Phvul.002G248000, Phvul.002G248300, Phvul.002G253900, Phvul.002G255000, Phvul.002G269700, Phvul.002G269900, Phvul.002G270000, Phvul.002G273500, Phvul.002G276200, Phvul.002G277200, Phvul.002G283800, Phvul.002G292000, Phvul.002G299100, Phvul.002G299800, Phvul.002G318700, Phvul.002G320700, Phvul.003G000100, Phvul.003G000300,
Phvul.003G017800, Phvul.003G026000, Phvul.003G029900, Phvul.003G040600, Phvul.003G044500, Phvul.003G047400, Phvul.003G050400, Phvul.003G054000, Phvul.003G056400, Phvul.003G057700, Phvul.003G060500, Phvul.003G060600, Phvul.003G079000, Phvul.003G082400, Phvul.003G116200, Phvul.003G130200, Phvul.003G137600, Phvul.003G137800, Phvul.003G154800, Phvul.003G157800, Phvul.003G185700, Phvul.003G200500, Phvul.003G204000, Phvul.003G231300, Phvul.003G234800,
Phvul.003G235800, Phvul.003G251200, Phvul.003G257700, Phvul.003G282700, Phvul.003G282800, Phvul.004G002000, Phvul.004G025800, Phvul.004G056400, Phvul.004G060000, Phvul.004G070100, Phvul.004G086700, Phvul.004G102200, Phvul.004G131500, Phvul.004G131600, Phvul.004G136000, Phvul.004G142200, Phvul.004G147800, Phvul.004G162800, Phvul.004G174800, Phvul.005G023900, Phvul.005G038800, Phvul.005G042800, Phvul.005G054400, Phvul.005G082700, Phvul.005G083300,
Phvul.005G115900, Phvul.005G118700, Phvul.005G131900, Phvul.005G132600, Phvul.005G148100, Phvul.005G156400, Phvul.005G173600, Phvul.005G174000, Phvul.005G183700, Phvul.006G025000, Phvul.006G035400, Phvul.006G042700, Phvul.006G045300, Phvul.006G057400, Phvul.006G059600, Phvul.006G064500, Phvul.006G074500, Phvul.006G100300, Phvul.006G105700, Phvul.006G107400, Phvul.006G133700, Phvul.006G145300, Phvul.006G146700, Phvul.006G161300, Phvul.006G183100,
Phvul.006G199500, Phvul.006G202600, Phvul.006G213400, Phvul.006G215500, Phvul.007G014100, Phvul.007G023500, Phvul.007G034400, Phvul.007G035000, Phvul.007G041900, Phvul.007G055300, Phvul.007G057900, Phvul.007G065000, Phvul.007G070600, Phvul.007G071100, Phvul.007G073300, Phvul.007G080000, Phvul.007G084000, Phvul.007G153800, Phvul.007G162700, Phvul.007G163100, Phvul.007G169300, Phvul.007G172900, Phvul.007G179700, Phvul.007G180200, Phvul.007G278500,
Phvul.008G007300, Phvul.008G007800, Phvul.008G010300, Phvul.008G017300, Phvul.008G027800, Phvul.008G043800, Phvul.008G049800, Phvul.008G056200, Phvul.008G061000, Phvul.008G067800, Phvul.008G070300, Phvul.008G070400, Phvul.008G075000, Phvul.008G099300, Phvul.008G102000, Phvul.008G104000, Phvul.008G107800, Phvul.008G108300, Phvul.008G119300, Phvul.008G139800, Phvul.008G190100, Phvul.008G191400, Phvul.008G203300, Phvul.008G222500, Phvul.008G225900,
Phvul.008G241600, Phvul.008G253300, Phvul.008G258300, Phvul.008G259700, Phvul.009G004700, Phvul.009G016600, Phvul.009G017000, Phvul.009G025200, Phvul.009G026600, Phvul.009G042900, Phvul.009G080300, Phvul.009G080800, Phvul.009G090200, Phvul.009G139100, Phvul.009G144300, Phvul.009G156000, Phvul.009G162100, Phvul.009G209700, Phvul.009G213300, Phvul.009G215700, Phvul.009G216800, Phvul.009G229500, Phvul.009G239100, Phvul.009G240900, Phvul.009G241800,
Phvul.009G251600, Phvul.009G261300, Phvul.010G005000, Phvul.010G041800, Phvul.010G044000, Phvul.010G075500, Phvul.010G075600, Phvul.010G081100, Phvul.010G087600, Phvul.010G094600, Phvul.010G111200, Phvul.010G140500, Phvul.010G156700, Phvul.011G006000, Phvul.011G029500, Phvul.011G039000, Phvul.011G039900, Phvul.011G054100, Phvul.011G056900, Phvul.011G064200, Phvul.011G066600, Phvul.011G092900, Phvul.011G114000, Phvul.011G116900, Phvul.011G120900,
Phvul.011G121500, Phvul.011G124500, Phvul.011G124800, Phvul.011G128900, Phvul.011G129300, Phvul.011G140700, Phvul.011G147300, Phvul.011G170400, Phvul.011G171000, Phvul.011G171100, Phvul.011G171800, Phvul.011G177400, Phvul.011G177600, Phvul.011G200100, Phvul.011G201300, Phvul.011G207300, Phvul.011G209100

Targets with a motif in a conserved element (478):
Phvul.001G001500, Phvul.001G009800, Phvul.001G018000, Phvul.001G022200, Phvul.001G022300, Phvul.001G026500, Phvul.001G036900, Phvul.001G038800, Phvul.001G044500, Phvul.001G047200, Phvul.001G075300, Phvul.001G080900, Phvul.001G082400, Phvul.001G083300, Phvul.001G088000, Phvul.001G089200, Phvul.001G090100, Phvul.001G106800, Phvul.001G108000, Phvul.001G114900, Phvul.001G119500, Phvul.001G119900, Phvul.001G124100, Phvul.001G131200, Phvul.001G136700,
Phvul.001G137100, Phvul.001G140200, Phvul.001G143000, Phvul.001G161500, Phvul.001G165300, Phvul.001G171100, Phvul.001G176100, Phvul.001G184200, Phvul.001G190400, Phvul.001G190700, Phvul.001G192900, Phvul.001G195100, Phvul.001G197900, Phvul.001G199700, Phvul.001G210000, Phvul.001G212200, Phvul.001G218700, Phvul.001G236400, Phvul.001G236800, Phvul.001G238000, Phvul.001G246800, Phvul.001G254200, Phvul.001G257800, Phvul.001G260600, Phvul.001G260700,
Phvul.001G261300, Phvul.001G262100, Phvul.001G264100, Phvul.001G266600, Phvul.002G004400, Phvul.002G004500, Phvul.002G009700, Phvul.002G011200, Phvul.002G014100, Phvul.002G018800, Phvul.002G019200, Phvul.002G021300, Phvul.002G024000, Phvul.002G027300, Phvul.002G028900, Phvul.002G033900, Phvul.002G034000, Phvul.002G035100, Phvul.002G035500, Phvul.002G036700, Phvul.002G039500, Phvul.002G046800, Phvul.002G052900, Phvul.002G056100, Phvul.002G057100,
Phvul.002G057300, Phvul.002G058700, Phvul.002G062600, Phvul.002G069900, Phvul.002G073500, Phvul.002G076900, Phvul.002G085900, Phvul.002G112800, Phvul.002G155300, Phvul.002G162700, Phvul.002G168000, Phvul.002G168600, Phvul.002G176500, Phvul.002G203000, Phvul.002G203800, Phvul.002G206300, Phvul.002G207900, Phvul.002G209200, Phvul.002G212300, Phvul.002G212900, Phvul.002G223900, Phvul.002G235300, Phvul.002G236500, Phvul.002G240700, Phvul.002G245300,
Phvul.002G245400, Phvul.002G254500, Phvul.002G258000, Phvul.002G268200, Phvul.002G270600, Phvul.002G270700, Phvul.002G275000, Phvul.002G280500, Phvul.002G282200, Phvul.002G293700, Phvul.002G304600, Phvul.002G308200, Phvul.002G315700, Phvul.002G317500, Phvul.002G317800, Phvul.002G320400, Phvul.002G322800, Phvul.002G322900, Phvul.002G323700, Phvul.002G332400, Phvul.003G001400, Phvul.003G018100, Phvul.003G025100, Phvul.003G028000, Phvul.003G035200,
Phvul.003G043300, Phvul.003G045600, Phvul.003G065200, Phvul.003G085700, Phvul.003G089800, Phvul.003G097500, Phvul.003G101600, Phvul.003G102800, Phvul.003G119800, Phvul.003G130500, Phvul.003G139700, Phvul.003G140600, Phvul.003G141800, Phvul.003G155000, Phvul.003G155500, Phvul.003G156600, Phvul.003G157900, Phvul.003G161200, Phvul.003G167000, Phvul.003G170700, Phvul.003G176200, Phvul.003G178600, Phvul.003G187200, Phvul.003G192400, Phvul.003G195900,
Phvul.003G202000, Phvul.003G205200, Phvul.003G207700, Phvul.003G216200, Phvul.003G216800, Phvul.003G221700, Phvul.003G233200, Phvul.003G233700, Phvul.003G233800, Phvul.003G237800, Phvul.003G243300, Phvul.003G243600, Phvul.003G248500, Phvul.003G255700, Phvul.003G255800, Phvul.003G256000, Phvul.003G260800, Phvul.003G273900, Phvul.003G283700, Phvul.003G291700, Phvul.004G009900, Phvul.004G032000, Phvul.004G049300, Phvul.004G074100, Phvul.004G082600,
Phvul.004G082700, Phvul.004G108900, Phvul.004G110200, Phvul.004G125900, Phvul.004G126500, Phvul.004G135500, Phvul.004G141400, Phvul.004G147200, Phvul.004G156300, Phvul.004G163300, Phvul.004G172900, Phvul.004G174100, Phvul.004G176000, Phvul.005G017000, Phvul.005G017100, Phvul.005G020100, Phvul.005G021200, Phvul.005G021500, Phvul.005G022900, Phvul.005G024000, Phvul.005G027500, Phvul.005G033200, Phvul.005G035200, Phvul.005G038900, Phvul.005G085800,
Phvul.005G088500, Phvul.005G091400, Phvul.005G107100, Phvul.005G108800, Phvul.005G119400, Phvul.005G120600, Phvul.005G125000, Phvul.005G125800, Phvul.005G130300, Phvul.005G142900, Phvul.005G146800, Phvul.005G146900, Phvul.005G164600, Phvul.005G165300, Phvul.005G170400, Phvul.005G173400, Phvul.005G178600, Phvul.005G179000, Phvul.006G006600, Phvul.006G013700, Phvul.006G020400, Phvul.006G038800, Phvul.006G048400, Phvul.006G049400, Phvul.006G059900,
Phvul.006G060900, Phvul.006G062100, Phvul.006G069300, Phvul.006G070000, Phvul.006G071600, Phvul.006G080600, Phvul.006G084000, Phvul.006G084200, Phvul.006G084300, Phvul.006G101400, Phvul.006G104800, Phvul.006G120400, Phvul.006G121600, Phvul.006G125600, Phvul.006G126000, Phvul.006G127900, Phvul.006G133900, Phvul.006G138300, Phvul.006G148000, Phvul.006G157500, Phvul.006G158200, Phvul.006G167500, Phvul.006G170800, Phvul.006G173900, Phvul.006G179900,
Phvul.006G180400, Phvul.006G182900, Phvul.006G183200, Phvul.006G183300, Phvul.006G193900, Phvul.006G199300, Phvul.006G200700, Phvul.006G213600, Phvul.006G221300, Phvul.006G221800, Phvul.007G002300, Phvul.007G008200, Phvul.007G008300, Phvul.007G009400, Phvul.007G011700, Phvul.007G014700, Phvul.007G015200, Phvul.007G016500, Phvul.007G018100, Phvul.007G025400, Phvul.007G026700, Phvul.007G029200, Phvul.007G032400, Phvul.007G037300, Phvul.007G038600,
Phvul.007G043200, Phvul.007G046600, Phvul.007G063700, Phvul.007G066100, Phvul.007G078800, Phvul.007G084500, Phvul.007G089600, Phvul.007G091600, Phvul.007G094100, Phvul.007G101400, Phvul.007G104300, Phvul.007G107100, Phvul.007G118300, Phvul.007G119800, Phvul.007G125600, Phvul.007G128100, Phvul.007G135700, Phvul.007G146700, Phvul.007G146800, Phvul.007G156900, Phvul.007G157600, Phvul.007G157900, Phvul.007G161000, Phvul.007G162900, Phvul.007G172800,
Phvul.007G176700, Phvul.007G183900, Phvul.007G186500, Phvul.007G186600, Phvul.007G189900, Phvul.007G193900, Phvul.007G196500, Phvul.007G199300, Phvul.007G210500, Phvul.007G215300, Phvul.007G215400, Phvul.007G215800, Phvul.007G217100, Phvul.007G218200, Phvul.007G218800, Phvul.007G219200, Phvul.007G224200, Phvul.007G224500, Phvul.007G231500, Phvul.007G234300, Phvul.007G236800, Phvul.007G239400, Phvul.007G240100, Phvul.007G250800, Phvul.007G266100,
Phvul.007G272900, Phvul.007G277300, Phvul.007G279800, Phvul.008G003600, Phvul.008G008700, Phvul.008G013700, Phvul.008G013800, Phvul.008G019000, Phvul.008G043000, Phvul.008G046700, Phvul.008G054500, Phvul.008G076900, Phvul.008G084100, Phvul.008G098400, Phvul.008G098500, Phvul.008G098900, Phvul.008G107400, Phvul.008G111100, Phvul.008G115200, Phvul.008G125200, Phvul.008G125700, Phvul.008G137500, Phvul.008G172700, Phvul.008G174100, Phvul.008G179300,
Phvul.008G185600, Phvul.008G209600, Phvul.008G216700, Phvul.008G217500, Phvul.008G219100, Phvul.008G222400, Phvul.008G231200, Phvul.008G232200, Phvul.008G232400, Phvul.008G233600, Phvul.008G247400, Phvul.008G253000, Phvul.008G255700, Phvul.008G257700, Phvul.008G273200, Phvul.008G278600, Phvul.008G290000, Phvul.008G290100, Phvul.008G291600, Phvul.009G002700, Phvul.009G007100, Phvul.009G013400, Phvul.009G016900, Phvul.009G026000, Phvul.009G034300,
Phvul.009G034500, Phvul.009G035100, Phvul.009G038300, Phvul.009G038700, Phvul.009G040500, Phvul.009G050400, Phvul.009G054200, Phvul.009G058500, Phvul.009G063200, Phvul.009G083000, Phvul.009G084400, Phvul.009G093800, Phvul.009G098800, Phvul.009G106000, Phvul.009G112800, Phvul.009G113700, Phvul.009G116100, Phvul.009G121300, Phvul.009G130500, Phvul.009G143400, Phvul.009G144200, Phvul.009G146200, Phvul.009G149500, Phvul.009G154300, Phvul.009G156300,
Phvul.009G157300, Phvul.009G160700, Phvul.009G163000, Phvul.009G166100, Phvul.009G166300, Phvul.009G168000, Phvul.009G184500, Phvul.009G194400, Phvul.009G199200, Phvul.009G201400, Phvul.009G203000, Phvul.009G204500, Phvul.009G213200, Phvul.009G231700, Phvul.009G246100, Phvul.009G249500, Phvul.009G258000, Phvul.009G263100, Phvul.010G005200, Phvul.010G021300, Phvul.010G039400, Phvul.010G040700, Phvul.010G049300, Phvul.010G064600, Phvul.010G071100,
Phvul.010G086600, Phvul.010G089000, Phvul.010G092100, Phvul.010G094400, Phvul.010G108400, Phvul.010G117100, Phvul.010G130500, Phvul.010G130800, Phvul.010G132300, Phvul.010G138500, Phvul.010G149700, Phvul.010G150400, Phvul.010G155500, Phvul.010G157300, Phvul.011G001500, Phvul.011G009900, Phvul.011G013900, Phvul.011G023700, Phvul.011G024500, Phvul.011G027200, Phvul.011G029700, Phvul.011G030200, Phvul.011G034800, Phvul.011G045600, Phvul.011G053000,
Phvul.011G064500, Phvul.011G065000, Phvul.011G065600, Phvul.011G069100, Phvul.011G071500, Phvul.011G076800, Phvul.011G090400, Phvul.011G092800, Phvul.011G105800, Phvul.011G120600, Phvul.011G121000, Phvul.011G123200, Phvul.011G125400, Phvul.011G126500, Phvul.011G126600, Phvul.011G129200, Phvul.011G135600, Phvul.011G150500, Phvul.011G150600, Phvul.011G174000, Phvul.011G180900, Phvul.011G182100, Phvul.011G210200, Phvul.011G212400, Phvul.011G214500,
Phvul.011G216100, Phvul.011G216700, Phvul.L004300

Regulon: Phvul.006G047800 targets
